ABC transporters - Bacillus paramycoides JYZ-SD5
KEGG pathway bpay02010
Organism: Bacillus paramycoides JYZ-SD5 (Prokaryotes > Bacteria > Bacilli > Caryophanales)
Derived from the reference map by orthology, which does not show that the pathway is active here.
Only part of this genome's gene assignments is listed here.
Class: Environmental Information Processing > Membrane transport

The ATP-binding cassette (ABC) transporters form one of the largest known protein families, and are widespread in bacteria, archaea, and eukaryotes. They couple ATP hydrolysis to active transport of a wide variety of substrates such as ions, sugars, lipids, sterols, peptides, proteins, and drugs. The structure of a prokaryotic ABC transporter usually consists of three components; typically two integral membrane proteins each having six transmembrane segments, two peripheral proteins that bind and hydrolyze ATP, and a periplasmic (or lipoprotein) substrate-binding protein. Many of the genes for the three components form operons as in fact observed in many bacterial and archaeal genomes. On the other hand, in a typical eukaryotic ABC transporter, the membrane spanning protein and the ATP-binding protein are fused, forming a multi-domain protein with the membrane-spanning domain (MSD) and the nucleotide-binding domain (NBD).

Interactions and regulation (reference wiring, genes placed by orthology)
- Key: -> activation, -| inhibition, => induced expression, =| repressed expression, --- binding, -+- dissociation, ..> indirect effect, -/- lost interaction, ... state change.
- Orthophosphoric monoester is linked to phnC (relation type not given)
- Spermidine/Putrescine is linked to the complex of potA + potC (relation type not given)
- Maltose/Maltodextrin is linked to ugpC (relation type not given)
- Galactose oligosaccharide/Cyclomaltodextrin/Maltodextrin is linked to the complex of ugpC + malC (relation type not given)
- Melibiose/Raffinose/Isomaltotriose is linked to ugpC (relation type not given)
- Mannitol/D-Sorbitol is linked to ugpC (relation type not given)
- D-Methionine is linked to AAG068_24990 [metN] (relation type not given)
- Sucrose/Maltose/alpha,alpha-Trehalose is linked to ugpC (relation type not given)
- Cellobiose is linked to ugpC (relation type not given)
- alpha-1,5-L-Arabinobiose/alpha-1,5-L-Arabinotriose/alpha-1,5-L-Arabinotetraose is linked to ugpC (relation type not given)
- Chitobiose is linked to ugpC (relation type not given)
- D-Glucose/D-Mannose is linked to ugpC (relation type not given)

Genes
- phnC (AAG068_18095): phosphonate transport system ATP-binding protein [K02041; EC 7.3.2.2]
- AAG068_24990: methionine ABC transporter ATP-binding protein [K02071]
- ugpC (AAG068_20145): multiple sugar transport system ATP-binding protein [K10112; EC 7.5.2.-]
- potC (AAG068_06510): spermidine/putrescine transport system permease protein [K11070]
- potA (AAG068_06500): spermidine/putrescine transport system ATP-binding protein [K11072; EC 7.6.2.11]
- malC (AAG068_20125): arabinogalactan oligomer / maltooligosaccharide transport system permease protein [K15771]
- cydC (AAG068_09480): ATP-binding cassette, subfamily C, bacterial CydC [K16012]
